Acetoin degradation in Alteribacillus bidgolensis

Class: Ketone degradation. Proteins placed by automatic annotation (unreviewed entries).

Other members. Genes: SAMN05216352_102372 (A0A1G8ETB3)
